Organism: Pyrobaculum ferrireducens. Proteins placed by automatic annotation (unreviewed entries).

Sub-pathway: (R)-mevalonate from acetyl-CoA
Step 3 of 3: hydroxymethylglutaryl-CoA reductase (NADPH) (EC 1.1.1.34). Genes: P186_0419 (G7VGG2)
  (R)-mevalonate + 2 NADP(+) + CoA = (3S)-3-hydroxy-3-methylglutaryl-CoA + 2 NADPH + 2 H(+) [RHEA:15989]

Pathway: (R)-mevalonate biosynthesis (metabolic intermediate biosynthesis) in Pyrobaculum ferrireducens.
